Protein modification > glycosylation > O-linked glycosylation > hydroxyproline O-linked glycosylation > arabinosyltransferase (RRA)
Arabidopsis thaliana, MapMan bin assignment (PLAZA 5.0)

Identifier: 18.1.2.1.4
Parent bin: Protein modification > glycosylation > O-linked glycosylation > hydroxyproline O-linked glycosylation

Genes assigned to this bin (3):
- RRA1 (Nucleotide-diphospho-sugar transferase family protein)
- RRA2 (Nucleotide-diphospho-sugar transferase family protein)
- RRA3 (Nucleotide-diphospho-sugar transferase family protein)
